EMBL GEMs Tetrasphaera jenkinsii Ben 74: Transport, Outer Membrane
Organism: Tetrasphaera jenkinsii Ben 74
12 reactions and 1 gene.
The model file names no subsystems; reactions are grouped by the subsystem or pathway that their identifiers have in BiGG, VMH, KEGG or MetaCyc, so a group may be only a fragment of its pathway.

- 3-Methylbutanoic acid [extracellular space] <-> 3-Methylbutanoic acid [periplasm]. 3-methylbutanoic acid transport via diffusion (extracellular to periplasm), encoded by WP_084733843.1.
- Adenosine [extracellular space] <-> Adenosine [periplasm]. Adenosine transport via diffusion (extracellular to periplasm), no gene assigned.
- Arsenate [extracellular space] <-> Arsenate [periplasm]. Arsenate transporter (extracellular to periplasm), encoded by WP_084733843.1.
- Deoxyadenosine [extracellular space] <-> Deoxyadenosine [periplasm]. Deoxyadenosine transport via diffusion (extracellular to periplasm), no gene assigned.
- Deoxycytidine [extracellular space] <-> Deoxycytidine [periplasm]. Deoxycytidine transport via diffusion (extracellular to periplasm), no gene assigned.
- Guanine [extracellular space] <-> Guanine [periplasm]. Guanine transport via diffusion (extracellular to periplasm), encoded by WP_084733843.1.
- 4-Hydroxyphenylacetate [extracellular space] <-> 4-Hydroxyphenylacetate [periplasm]. 4-hydroxyphenylacetate transport via diffusion (extracellular to periplasm), no gene assigned.
- Isobutyrate [extracellular space] <-> Isobutyrate [periplasm]. Isobutyrate transport via diffusion (extracellular to periplasm), encoded by WP_084733843.1.
- Oxalate [extracellular space] <-> Oxalate [periplasm]. Oxalate:Formate antiporter (extracellular to periplasm), encoded by WP_084733843.1.
- Protoheme [periplasm] -> Protoheme [extracellular space]. Protoheme transport irreversible out via diffusion (periplasm to extracellular), no gene assigned.
- H+ [periplasm] + Salmochelin-S4-Fe-III [extracellular space] -> H+ [cytosol] + Salmochelin-S4-Fe-III [periplasm]. Salmochelin S4 Fe III transport via ton system extracellular, no gene assigned.
- Toluene [extracellular space] <-> Toluene [periplasm]. Toluene  outer membrane porin transport, encoded by WP_084733843.1.